# Mucin type O-glycan biosynthesis - Papilio xuthus (Asian swallowtail)
KEGG pathway pxu00512
Organism: Papilio xuthus (Asian swallowtail) (Eukaryotes > Animals > Insects > Lepidoptera)
Derived from the reference map by orthology, which does not show that the pathway is active here.
Class: Metabolism > Glycan biosynthesis and metabolism

O-glycans are a class of glycans that modify serine or threonine residues of proteins. Biosynthesis of O-glycans starts from the transfer of N-acetylgalactosamine (GalNAc) to serine or threonine. The first GalNAc may be extended with sugars including galactose, N-acetylglucosamine, fucose, or sialic acid, but not mannose, glucose, or xylose. Depending on the sugars added, there are four common O-glycan core structures, cores 1 through 4, and an additional four, cores 5 though 8. Mucins are highly O-glycosylated glycoproteins ubiquitous in mucous secretions on cell surfaces and in body fluids. Mucin O-glycans can be branched, and many sugars or groups of sugars are antigenic. Important modifications of mucin O-glycans include O-acetylation of sialic acid and O-sulfation of galactose and N-acetylglucosamine.

## Reactions
- [Protein]-L-serine + UDP-N-acetyl-D-galactosamine => Tn antigen. UDP-N-acetyl-D-galactosamine + [Protein]-L-serine <=> UDP + Tn antigen (R05907, EC 2.4.1.41). Catalysed by polypeptide N-acetylgalactosaminyltransferase: 106115487, 106123521, 106124647, 106126437, Pgant7 (106126680), Pgant5 (106126737), 106126828, 106127202.
- Tn antigen => Thomsen-Friedenreich antigen. UDP-D-galactose + Tn antigen <=> UDP + Thomsen-Friedenreich antigen (R05908, EC 2.4.1.122). Catalysed by glycoprotein-N-acetylgalactosamine 3-beta-galactosyltransferase: C1GalTA (106127176).
